LPS core biosynthesis in Palleronia abyssalis

Class: Bacterial outer membrane biogenesis. Proteins placed by automatic annotation (unreviewed entries).

Member: lipid IVA 3-deoxy-D-manno-octulosonic acid transferase (EC 2.4.99.12). Genes: waaA_1 (PAA8504_00546, A0A2R8BRJ1), waaA_2 (PAA8504_01279, A0A2R8BTL4)
  lipid IVA (E. coli) + CMP-3-deoxy-beta-D-manno-octulosonate = alpha-Kdo-(2->6)-lipid IVA (E. coli) + CMP + H(+) [RHEA:28066]
